A KEGG organism pathway
Organism: Acinetobacter indicus (Prokaryotes > Bacteria > other Gammaproteobacteria > Acinetobacter)
Projected from a reference pathway through KEGG orthologs, so not all of it need apply to this organism.

[Reactions]
* 4-Chlorocatechol => 3-Chloro-cis,cis-muconate. 4-Chlorocatechol + Oxygen <=> 3-Chloro-cis,cis-muconate (R04258, EC 1.13.11.1). Catalysed by catechol 1,2-dioxygenase: catA (CTZ23_07120).
* 3-Chloro-cis,cis-muconate => Protoanemonin. 3-Chloro-cis,cis-muconate <=> Protoanemonin + Hydrochloric acid + CO2 (R05390, EC 5.5.1.1). Catalysed by muconate cycloisomerase: CTZ23_07130.
* Tetrachlorocatechol => Tetrachloro-cis,cis-muconate. Tetrachlorocatechol + Oxygen <=> Tetrachloro-cis,cis-muconate (R09134, EC 1.13.11.1). Catalysed by catechol 1,2-dioxygenase: catA.

This pathway is Chlorocyclohexane and chlorobenzene degradation - Acinetobacter indicus.
KEGG pathway aid00361
Class: Metabolism > Xenobiotics biodegradation and metabolism
